# Folate biosynthesis - Pajaroellobacter abortibovis
KEGG pathway pabo00790
Organism: Pajaroellobacter abortibovis (Prokaryotes > Bacteria > Myxococcota > Pajaroellobacter)
Genes are placed on KEGG's reference pathway by orthology. The organism may not use every step.
Class: Metabolism > Metabolism of cofactors and vitamins

[Tetrahydrofolate biosynthesis, GTP => THF (module M00126, partly present)]
Step 1: GTP => Formamidopyrimidine nucleoside triphosphate. GTP + H2O <=> Formamidopyrimidine nucleoside triphosphate (R00428, EC 3.5.4.16). Catalysed by GTP cyclohydrolase IA: BCY86_07780.
Step 2: Formamidopyrimidine nucleoside triphosphate => 2,5-Diaminopyrimidine nucleoside triphosphate. Formamidopyrimidine nucleoside triphosphate + H2O <=> 2,5-Diaminopyrimidine nucleoside triphosphate + Formate (R05046, EC 3.5.4.16). Catalysed by GTP cyclohydrolase IA: BCY86_07780.
Step 3: 2,5-Diaminopyrimidine nucleoside triphosphate <=> 2,5-Diamino-6-(5'-triphosphoryl-3',4'-trihydroxy-2'-oxopentyl)-amino-4-oxopyrimidine (R05048, EC 3.5.4.16). Catalysed by GTP cyclohydrolase IA: BCY86_07780.
Step 4: 2,5-Diamino-6-(5'-triphosphoryl-3',4'-trihydroxy-2'-oxopentyl)-amino-4-oxopyrimidine => 7,8-Dihydroneopterin 3'-triphosphate. 7,8-Dihydroneopterin 3'-triphosphate + H2O <=> 2,5-Diamino-6-(5'-triphosphoryl-3',4'-trihydroxy-2'-oxopentyl)-amino-4-oxopyrimidine (R04639, EC 3.5.4.16). Catalysed by GTP cyclohydrolase IA: BCY86_07780.
Step 5: 7,8-Dihydroneopterin 3'-triphosphate => Dihydroneopterin phosphate. Reaction R04638. No gene is listed for this step.
Step 6: Dihydroneopterin phosphate => 7,8-Dihydroneopterin. Reaction R04621. No gene is listed for this step.
Step 7: 7,8-Dihydroneopterin => 6-(Hydroxymethyl)-7,8-dihydropterin. 7,8-Dihydroneopterin <=> Glycolaldehyde + 6-(Hydroxymethyl)-7,8-dihydropterin (R03504, EC 4.1.2.25). Catalysed by 7,8-dihydroneopterin aldolase/epimerase/oxygenase: BCY86_03960.
Step 8: 6-(Hydroxymethyl)-7,8-dihydropterin => 6-Hydroxymethyl-7,8-dihydropterin diphosphate. ATP + 6-(Hydroxymethyl)-7,8-dihydropterin <=> AMP + 6-Hydroxymethyl-7,8-dihydropterin diphosphate (R03503, EC 2.7.6.3). Catalysed by 2-amino-4-hydroxy-6-hydroxymethyldihydropteridine diphosphokinase: BCY86_06980.
Step 9: From the product of step 7: 6-(Hydroxymethyl)-7,8-dihydropterin => Dihydropteroate. 6-(Hydroxymethyl)-7,8-dihydropterin + 4-Aminobenzoate <=> Dihydropteroate + H2O (R03066, EC 2.5.1.15). Catalysed by dihydropteroate synthase: BCY86_02670.
Step 10: From the product of step 8: 6-Hydroxymethyl-7,8-dihydropterin diphosphate => Dihydropteroate. 6-Hydroxymethyl-7,8-dihydropterin diphosphate + 4-Aminobenzoate <=> Diphosphate + Dihydropteroate (R03067, EC 2.5.1.15). Catalysed by dihydropteroate synthase: BCY86_02670.
Step 11: Dihydropteroate => Dihydrofolate. ATP + Dihydropteroate + L-Glutamate <=> ADP + Orthophosphate + Dihydrofolate (R02237, EC 6.3.2.12, 6.3.2.17). Catalysed by dihydrofolate synthase / folylpolyglutamate synthase: BCY86_05775.
Step 12: Dihydrofolate <=> Tetrahydrofolate. Tetrahydrofolate + NAD+ <=> Dihydrofolate + NADH + H+ (R00936, EC 1.5.1.3). Catalysed by dihydrofolate reductase: BCY86_00370. Alternatively: Tetrahydrofolate + NADP+ <=> Dihydrofolate + NADPH + H+ (R00939, EC 1.5.1.3). Catalysed by dihydrofolate reductase: BCY86_00370.

[PreQ1 biosynthesis, GTP => 7-Aminomethyl-7-deazaguanine (module M00988, partly present)]
Step 1: GTP => Formamidopyrimidine nucleoside triphosphate. Reaction R00428 (BCY86_07780), as in step 1 of module M00126.
Step 2: Formamidopyrimidine nucleoside triphosphate => 2,5-Diaminopyrimidine nucleoside triphosphate. Reaction R05046 (BCY86_07780), as in step 2 of module M00126.
Step 3: 2,5-Diaminopyrimidine nucleoside triphosphate => 2,5-Diamino-6-(5'-triphosphoryl-3',4'-trihydroxy-2'-oxopentyl)-amino-4-oxopyrimidine. Reaction R05048 (BCY86_07780), as in step 3 of module M00126.
Step 4: 2,5-Diamino-6-(5'-triphosphoryl-3',4'-trihydroxy-2'-oxopentyl)-amino-4-oxopyrimidine => 7,8-Dihydroneopterin 3'-triphosphate. Reaction R04639 (BCY86_07780), as in step 4 of module M00126.
Step 5: 7,8-Dihydroneopterin 3'-triphosphate => 6-Carboxy-5,6,7,8-tetrahydropterin. 7,8-Dihydroneopterin 3'-triphosphate + H2O <=> 6-Carboxy-5,6,7,8-tetrahydropterin + Acetaldehyde + Triphosphate (R09959, EC 4.1.2.50). Catalysed by 6-pyruvoyltetrahydropterin/6-carboxytetrahydropterin synthase: BCY86_00420.
Step 6: 6-Carboxy-5,6,7,8-tetrahydropterin => 7-Carboxy-7-carbaguanine. 6-Carboxy-5,6,7,8-tetrahydropterin <=> 7-Carboxy-7-carbaguanine + Ammonia (R10002, EC 4.3.99.3). Catalysed by 7-carboxy-7-deazaguanine synthase: BCY86_08475.
Step 7: 7-Carboxy-7-carbaguanine => 7-Cyano-7-carbaguanine. Reaction R09978. No gene is listed for this step.
Step 8: 7-Cyano-7-carbaguanine => 7-Aminomethyl-7-carbaguanine. Reaction R07605. No gene is listed for this step.

[Further reactions]
GTP => 2,5-Diamino-6-(5-phospho-D-ribosylamino)pyrimidin-4(3H)-one. GTP + 4 H2O <=> Formate + 2,5-Diamino-6-(5-phospho-D-ribosylamino)pyrimidin-4(3H)-one + 2 Orthophosphate (R00425, EC 3.5.4.25). Catalysed by GTP cyclohydrolase II: BCY86_08160; 3,4-dihydroxy 2-butanone 4-phosphate synthase / GTP cyclohydrolase II: BCY86_01670.
7,8-Dihydroneopterin 3'-triphosphate => 6-Pyruvoyltetrahydropterin. 7,8-Dihydroneopterin 3'-triphosphate <=> 6-Pyruvoyltetrahydropterin + Triphosphate (R04286, EC 4.2.3.12). Catalysed by 6-pyruvoyltetrahydropterin/6-carboxytetrahydropterin synthase: BCY86_00420.
7,8-Dihydroneopterin => 7,8-Dihydroxanthopterin. 7,8-Dihydroneopterin + Oxygen <=> 7,8-Dihydroxanthopterin + Formate + Glycolaldehyde (R11037, EC 1.13.11.81). Catalysed by 7,8-dihydroneopterin aldolase/epimerase/oxygenase: BCY86_03960.
7,8-Dihydroneopterin <=> 7,8-Dihydromonapterin (R11073, EC 5.1.99.8). Catalysed by 7,8-dihydroneopterin aldolase/epimerase/oxygenase: BCY86_03960.
Dihydrofolate <=> Folate. Dihydrofolate + NAD+ <=> Folate + NADH + H+ (R02235, EC 1.5.1.3). Catalysed by dihydrofolate reductase: BCY86_00370.
Folate => Tetrahydrofolate. Tetrahydrofolate + 2 NAD+ <=> Folate + 2 NADH + 2 H+ (R00937, EC 1.5.1.3). Catalysed by dihydrofolate reductase: BCY86_00370.
Tetrahydrofolate <=> THF-L-glutamate. ATP + Tetrahydrofolate + L-Glutamate <=> ADP + Orthophosphate + THF-L-glutamate (R00942, EC 6.3.2.17). Catalysed by dihydrofolate synthase / folylpolyglutamate synthase: BCY86_05775.
Folate => Tetrahydrofolate. Tetrahydrofolate + 2 NADP+ <=> Folate + 2 NADPH + 2 H+ (R00940, EC 1.5.1.3). Catalysed by dihydrofolate reductase: BCY86_00370.
Dihydrofolate <=> Folate. Dihydrofolate + NADP+ <=> Folate + NADPH + H+ (R02236, EC 1.5.1.3). Catalysed by dihydrofolate reductase: BCY86_00370.
4a-Hydroxytetrahydrobiopterin => Dihydrobiopterin. 4a-Hydroxytetrahydrobiopterin <=> Dihydrobiopterin + H2O (R04734, EC 4.2.1.96). Catalysed by 4a-hydroxytetrahydrobiopterin dehydratase: BCY86_03090.
7,8-Dihydrobiopterin => Tetrahydrobiopterin. Tetrahydrobiopterin + NADP+ <=> 7,8-Dihydrobiopterin + NADPH + H+ (R11765, EC 1.5.1.3). Catalysed by dihydrofolate reductase: BCY86_00370.
Chorismate => 4-Amino-4-deoxychorismate. Chorismate + L-Glutamine <=> 4-Amino-4-deoxychorismate + L-Glutamate (R01716, EC 2.6.1.85). Catalysed by para-aminobenzoate synthetase component I: BCY86_03895.
Chorismate => 4-Amino-4-deoxychorismate. Chorismate + 2 L-Glutamine + H2O <=> 4-Amino-4-deoxychorismate + 2 L-Glutamate + Ammonia (R12939, EC 2.6.1.123). Catalysed by 4-amino-4-deoxychorismate synthase (2-amino-4-deoxychorismate-forming) component II: BCY86_05115.
THF-polyglutamate <=> THF-polyglutamate. ATP + THF-polyglutamate(n) + L-Glutamate <=> ADP + Orthophosphate + THF-polyglutamate(n+1) (R04241, EC 6.3.2.17). Catalysed by dihydrofolate synthase / folylpolyglutamate synthase: BCY86_05775.
